One subsystem of EMBL GEMs Pseudoalteromonas prydzensis DSM 14232, a genome-scale metabolic model of Pseudoalteromonas prydzensis DSM 14232: 31 reactions and 27 genes.
The model file names no subsystems; reactions are grouped by the subsystem or pathway that their identifiers have in BiGG, VMH, KEGG or MetaCyc, so a group may be only a fragment of its pathway.

- 4-Aminobutanoate [extracellular space] + H+ [extracellular space] ⇌ 4-Aminobutanoate [cytosol] + H+ [cytosol]. 4 aminobutyrate reversible transport in via proton symport, no gene assigned.
- Acetoacetate [extracellular space] + H+ [extracellular space] ⇌ Acetoacetate [cytosol] + H+ [cytosol]. Acetoacetate transport via proton symport, encoded by WP_064667747.1.
- Acetaldehyde [extracellular space] ⇌ Acetaldehyde [cytosol]. Acetaldehyde reversible transport, spontaneous (no gene).
- L-Alanine [extracellular space] + H+ [extracellular space] ⇌ L-Alanine [cytosol] + H+ [cytosol]. L alanine reversible transport via proton symport, encoded by WP_064668296.1 or WP_064668366.1.
- Butyrate (n-C4:0) [extracellular space] + H+ [extracellular space] ⇌ Butyrate (n-C4:0) [cytosol] + H+ [cytosol]. Butyrate transport via proton symport, reversible, encoded by WP_064667747.1.
- Benzoate [extracellular space] ⇌ Benzoate [cytosol]. Benzoate transport (diffusion), spontaneous (no gene).
- 1,5-Diaminopentane [cytosol] + H+ [extracellular space] + L-Lysine [extracellular space] → H+ [cytosol] + L-Lysine [cytosol] + 1,5-Diaminopentane [extracellular space]. Lysine/Cadaverine antiporter, no gene assigned.
- Choline [extracellular space] + H+ [extracellular space] ⇌ Choline [cytosol] + H+ [cytosol]. Choline transport via proton symport, no gene assigned.
- CO2 [extracellular space] ⇌ CO2 [cytosol]. CO2 transporter via diffusion, spontaneous (no gene).
- Deoxycytidine [extracellular space] + H+ [extracellular space] → Deoxycytidine [cytosol] + H+ [cytosol]. Deoxycytidine transport in via proton symport, encoded by WP_064664753.1.
- Formate [extracellular space] ⇌ Formate [cytosol]. Formate transport via diffusion, no gene assigned.
- D-Glucose [extracellular space] + H+ [extracellular space] → D-Glucose [cytosol] + H+ [cytosol]. D-glucose transport in via proton symport, encoded by WP_064667253.1 or WP_064667397.1.
- Glycine [extracellular space] + H+ [extracellular space] ⇌ Glycine [cytosol] + H+ [cytosol]. Glycine reversible transport via proton symport, encoded by WP_064668296.1.
- H2O [extracellular space] ⇌ H2O [cytosol]. H2O transport via diffusion, spontaneous (no gene).
- Hydrogen sulfide [extracellular space] ⇌ Hydrogen sulfide [cytosol]. H2St, spontaneous (no gene).
- H+ [extracellular space] + Potassium [extracellular space] → H+ [cytosol] + Potassium [cytosol]. Potassium reversible transport  via proton symport, encoded by WP_064664681.1 or WP_064667575.1 or WP_064668270.1 or (WP_064664681.1 and WP_064664682.1).
- H+ [extracellular space] + Lactose [extracellular space] ⇌ H+ [cytosol] + Lactose [cytosol]. Lactose transport via proton symport, encoded by WP_064667539.1.
- Methanol [extracellular space] ⇌ Methanol [cytosol]. Methanol diffusion, no gene assigned.
- Sodium [cytosol] + H+ [extracellular space] → H+ [cytosol] + Sodium [extracellular space]. Sodium proton antiporter  HNA is 11, encoded by WP_016707651.1 or WP_064664856.1 or WP_064665774.1 or WP_064667008.1 or WP_064667617.1 or WP_064667618.1 or WP_064667619.1 or WP_064667620.1 or WP_064667621.1.
- 2 Sodium [cytosol] + 3 H+ [extracellular space] → 3 H+ [cytosol] + 2 Sodium [extracellular space]. Sodium proton antiporter (H:NA is 1.5), encoded by WP_064666259.1.
- Ammonium [extracellular space] ⇌ Ammonium [cytosol]. Ammonia reversible transport, encoded by WP_064665596.1 (can also be spontaneous).
- Nitric oxide [extracellular space] ⇌ Nitric oxide [cytosol]. NO transport (diffusion), no gene assigned.
- O2 [extracellular space] ⇌ O2 [cytosol]. O2 transport  diffusion, spontaneous (no gene).
- H+ [extracellular space] + Phosphate [extracellular space] ⇌ H+ [cytosol] + Phosphate [cytosol]. Phosphate reversible transport via symport, encoded by WP_064665095.1 or WP_064668155.1.
- H+ [extracellular space] + L-Proline [extracellular space] ⇌ H+ [cytosol] + L-Proline [cytosol]. L proline reversible transport via proton symport, encoded by WP_064666571.1.
- Sodium [extracellular space] + L-Proline [extracellular space] → Sodium [cytosol] + L-Proline [cytosol]. Na+/Proline-L symporter, encoded by WP_064666571.1.
- Ornithine [cytosol] + Putrescine [extracellular space] ⇌ Putrescine [cytosol] + Ornithine [extracellular space]. Putrescine/ornithine antiporter, no gene assigned.
- Spermidine [cytosol] + H+ [extracellular space] → H+ [cytosol] + Spermidine [extracellular space]. Spermidine transport out via proton antiport, encoded by WP_064664560.1.
- Uracil [extracellular space] ⇌ Uracil [cytosol]. Uracil transport via facilated diffusion, encoded by WP_084447978.1.
- Urea [extracellular space] ⇌ Urea [cytosol]. Urea transport via facilitate diffusion, no gene assigned.
- H+ [extracellular space] + Uridine [extracellular space] → H+ [cytosol] + Uridine [cytosol]. Uridine transport in via proton symport, encoded by WP_064664753.1.

Subsystem: Transport, extracellular